Tetrahydrofolate biosynthesis in Georgenia ruanii

Class: Cofactor biosynthesis. Proteins placed by automatic annotation (unreviewed entries).

Sub-pathway: 2-amino-4-hydroxy-6-hydroxymethyl-7,8-dihydropteridine diphosphate from 7,8-dihydroneopterin triphosphate
Step 3 of 4: dihydroneopterin aldolase (EC 4.1.2.25). Genes: folB (GB882_17210, A0A7J9V0L9)
  7,8-dihydroneopterin = 6-hydroxymethyl-7,8-dihydropterin + glycolaldehyde [RHEA:10540]
Step 4 of 4: 2-amino-4-hydroxy-6-hydroxymethyldihydropteridine diphosphokinase (EC 2.7.6.3). Genes: folK (GB882_17205, A0A7J9V0K6)
  6-hydroxymethyl-7,8-dihydropterin + ATP = (7,8-dihydropterin-6-yl)methyl diphosphate + AMP + H(+) [RHEA:11412]

Sub-pathway: 5,6,7,8-tetrahydrofolate from 7,8-dihydrofolate
Step 1 of 1: dihydrofolate reductase (EC 1.5.1.3). Genes: GB882_14595 (A0A7J9UZN9)
  (6S)-5,6,7,8-tetrahydrofolate + NADP(+) = 7,8-dihydrofolate + NADPH + H(+) [RHEA:15009]
